# Cell cycle organisation > mitosis and meiosis > meiotic recombination > DNA strand exchange > HOP2-MND1 presynaptic filament stabilization complex > component MND1

Organism: Glycine max
Source: MapMan bin assignment (PLAZA 5.0)

Genes assigned to this bin (1):
- LOC100778781 (meiotic nuclear division protein 1 homolog)

Identifier: 13.3.5.4.5.1
Parent bin: Cell cycle organisation > mitosis and meiosis > meiotic recombination > DNA strand exchange > HOP2-MND1 presynaptic filament stabilization complex
